# Dorso-ventral axis formation - Leptidea sinapis (Wood White)
KEGG pathway lsin04320
Organism: Leptidea sinapis (Wood White) (Eukaryotes > Animals > Insects > Lepidoptera)
Genes are placed on KEGG's reference pathway by orthology. The organism may not use every step.
Class: Organismal Systems > Development and regeneration

Interactions and regulation (reference wiring, genes placed by orthology):
  aos inhibits Egfr.
  Egfr activates drk.
  Sos binds drk.
  Ras85D binds drk.
  Ras85D activates raf.
  raf phosphorylates Dsor1.
  Dsor1 phosphorylates rl.
  rl phosphorylates pnt.
  rl inhibits aop.
  pnt inhibits br.

Genes:
  Egfr (126978837): epidermal growth factor receptor isoform X1 [K04361; EC 2.7.10.1]
  drk (126969605): growth factor receptor-bound protein 2 [K04364]
  Sos (126974687): protein son of sevenless [K03099]
  Ras85D (126965333): GTPase HRas [K07827]
  raf (126964496): raf homolog serine/threonine-protein kinase Raf isoform X1 [K04365; EC 2.7.11.1]
  Dsor1 (126967015): dual specificity mitogen-activated protein kinase kinase dSOR1 [K04368; EC 2.7.12.2]
  rl (126974872): mitogen-activated protein kinase 1 [K04371; EC 2.7.11.24]
  aop (126970639): ets DNA-binding protein pokkuri-like [K03211]
  pnt (126972542): ETS-like protein pointed isoform X1 [K02678]
  br (126979541): broad-complex core protein isoform X1 [K02174]
  aos (126980159): protein giant-lens [K02104]
  N (126964633): neurogenic locus Notch protein isoform X1 [K02599]
  _Bre3 (126970641): beta-1,4-mannosyltransferase egh-like [K02359; EC 2.4.1.-]
  126970642: beta-1,4-mannosyltransferase egh-like [K02359; EC 2.4.1.-]
  126969642: beta-1,3-galactosyltransferase brn-like isoform X1 [K02175; EC 2.4.1.62, 2.4.1.-]
  orb (126974362): cytoplasmic polyadenylation element-binding protein 1-B [K02602]
  Ago3 (126965937): piwi-like protein Ago3 [K02156]
  aub (126970797): piwi-like protein Siwi [K02156]
  sqd (126974372): RNA-binding protein squid isoform X1 [K03102]
  126967981: CUGBP Elav-like family member 2 isoform X1 [K02177]
  spir (126967089): protein spire isoform X1 [K02098]
